Ethanolamine degradation in Spirosoma radiotolerans

Class: Amine and polyamine degradation. Proteins placed by automatic annotation (unreviewed entries).

Member: ethanolamine ammonia-lyase (EC 4.3.1.7). Genes: eutB (SD10_14380, A0A0E3ZVN5), eutC (SD10_14375, A0A0E3ZWP4)
  ethanolamine = acetaldehyde + NH4(+) [RHEA:15313]
